Organism: Marisediminitalea lipolytica. Proteins placed by automatic annotation (unreviewed entries).

Member: gamma-glutamyltransferase (EC 2.3.2.2); glutathione gamma-glutamate hydrolase (EC 3.4.19.13). Genes: BFC17_03235 (A0A1E8FCF0), BFC17_17470 (A0A1E8FIE7)
  an N-terminal (5-L-glutamyl)-[peptide] + an alpha-amino acid = 5-L-glutamyl amino acid + an N-terminal L-alpha-aminoacyl-[peptide] [RHEA:23904]
  glutathione + H2O = L-cysteinylglycine + L-glutamate [RHEA:28807]
  an S-substituted glutathione + H2O = an S-substituted L-cysteinylglycine + L-glutamate [RHEA:59468]
Member: glutathione gamma-glutamate hydrolase (EC 3.4.19.13); gamma-glutamyltransferase (EC 2.3.2.2). Genes: BFC17_02820 (A0A1E8FBB7)
  glutathione + H2O = L-cysteinylglycine + L-glutamate [RHEA:28807]
  an N-terminal (5-L-glutamyl)-[peptide] + an alpha-amino acid = 5-L-glutamyl amino acid + an N-terminal L-alpha-aminoacyl-[peptide] [RHEA:23904]
  an S-substituted glutathione + H2O = an S-substituted L-cysteinylglycine + L-glutamate [RHEA:59468]
Member: glutathione gamma-glutamate hydrolase (EC 3.4.19.13); gamma-glutamyltransferase (EC 2.3.2.2). Genes: BFC17_06870 (A0A1E8F937)
  glutathione + H2O = L-cysteinylglycine + L-glutamate [RHEA:28807]
  an S-substituted glutathione + H2O = an S-substituted L-cysteinylglycine + L-glutamate [RHEA:59468]
  an N-terminal (5-L-glutamyl)-[peptide] + an alpha-amino acid = 5-L-glutamyl amino acid + an N-terminal L-alpha-aminoacyl-[peptide] [RHEA:23904]

Pathway: glutathione metabolism (sulfur metabolism) in Marisediminitalea lipolytica.
